A KEGG organism pathway
Organism: Vibrio tapetis subsp. tapetis (Prokaryotes > Bacteria > other Gammaproteobacteria > Vibrio)
Projected from a reference pathway through KEGG orthologs, so not all of it need apply to this organism.

Reactions:
3-Oxo-OPC8-CoA => OPC6-CoA. OPC6-CoA + Acetyl-CoA <=> CoA + 3-Oxo-OPC8-CoA (R07891, EC 2.3.1.16). Catalysed by acetyl-CoA acyltransferase: fadA (A3246), yfcY (A2182).
3-Oxo-OPC6-CoA => OPC4-CoA. OPC4-CoA + Acetyl-CoA <=> CoA + 3-Oxo-OPC6-CoA (R07895, EC 2.3.1.16). Catalysed by acetyl-CoA acyltransferase: fadA, yfcY.
3-Oxo-OPC4-CoA => (+)-7-Isojasmonic acid CoA. (+)-7-Isojasmonic acid CoA + Acetyl-CoA <=> CoA + 3-Oxo-OPC4-CoA (R07899, EC 2.3.1.16). Catalysed by acetyl-CoA acyltransferase: fadA, yfcY.
Phosphatidylcholine => (9Z,12Z,15Z)-Octadecatrienoic acid. Phosphatidylcholine + H2O <=> 1-Acyl-sn-glycero-3-phosphocholine + (9Z,12Z,15Z)-Octadecatrienoic acid (R07859, EC 3.1.1.4). Catalysed by phospholipase A1/A2: pldA (A0428).
Phosphatidylcholine => (9Z,12Z,15Z)-Octadecatrienoic acid. Phosphatidylcholine + H2O <=> 2-Acyl-sn-glycero-3-phosphocholine + (9Z,12Z,15Z)-Octadecatrienoic acid (R07860, EC 3.1.1.32). Catalysed by phospholipase A1/A2: pldA.

The pathway described above: alpha-Linolenic acid metabolism - Vibrio tapetis subsp. tapetis
KEGG pathway vta00592
Class: Metabolism > Lipid metabolism
